Organism: Permianibacter aggregans. Proteins placed by automatic annotation (unreviewed entries).

Other members. Genes: lspA (EV696_10239, A0A4R6UWI8)

Pathway: lipoprotein biosynthesis (signal peptide cleavage) (protein modification) in Permianibacter aggregans.
